# Carbohydrate metabolism > nucleotide sugar biosynthesis > UDP-D-xylose biosynthesis > UDP-D-glucuronic acid decarboxylase

Organism: Avicennia marina
Source: MapMan bin assignment (PLAZA 5.0)

Genes assigned to this bin (12):
MSTRG.10104, MSTRG.19113, MSTRG.21634, MSTRG.760, MSTRG.26747, MSTRG.17407, MSTRG.26748, MSTRG.18151, MSTRG.7740, MSTRG.5697, MSTRG.10278, MSTRG.19471

Identifier: 3.13.5.1
Parent bin: Carbohydrate metabolism > nucleotide sugar biosynthesis > UDP-D-xylose biosynthesis
